Isopentenyl diphosphate biosynthesis via DXP pathway in Vagococcus vulneris

Class: Isoprenoid biosynthesis. Proteins placed by automatic annotation (unreviewed entries).

Sub-pathway: isopentenyl diphosphate from 1-deoxy-D-xylulose 5-phosphate
Step 3 of 6: 4-(cytidine 5'-diphospho)-2-C-methyl-D-erythritol kinase (EC 2.7.1.148). Genes: ispE (CBF37_09605, A0A429ZVD9)
  4-CDP-2-C-methyl-D-erythritol + ATP = 4-CDP-2-C-methyl-D-erythritol 2-phosphate + ADP + H(+) [RHEA:18437]
